Organism: Aegilops tauschii
Source: MapMan bin assignment (PLAZA 5.0)

Genes assigned to this bin (1):
- AET1Gv20144900

MapMan bin: DNA damage response > homologous recombination repair (HR) > single-strand annealing (SSA) pathway > protein factor (RAD51B)
Identifier: 14.3.8.1
Parent bin: DNA damage response > homologous recombination repair (HR) > single-strand annealing (SSA) pathway
